Pathway: Phenylalanine, tyrosine and tryptophan biosynthesis - Erythrobacter litoralis DSM 8509
KEGG pathway elq00400
Organism: Erythrobacter litoralis DSM 8509 (Prokaryotes > Bacteria > Alphaproteobacteria > Erythrobacter)
Projected from a reference pathway through KEGG orthologs, so not all of it need apply to this organism.
Class: Metabolism > Amino acid metabolism

[Shikimate pathway, phosphoenolpyruvate + erythrose-4P => chorismate (module M00022, complete in this genome)]
1) Phosphoenolpyruvate + D-Erythrose 4-phosphate => 2-Dehydro-3-deoxy-D-arabino-heptonate 7-phosphate. Phosphoenolpyruvate + D-Erythrose 4-phosphate + H2O <=> 2-Dehydro-3-deoxy-D-arabino-heptonate 7-phosphate + Orthophosphate (R01826, EC 2.5.1.54). Catalysed by 3-deoxy-7-phosphoheptulonate synthase: Ga0102493_112094.
2) 2-Dehydro-3-deoxy-D-arabino-heptonate 7-phosphate => 3-Dehydroquinate. 2-Dehydro-3-deoxy-D-arabino-heptonate 7-phosphate <=> 3-Dehydroquinate + Orthophosphate (R03083, EC 4.2.3.4). Catalysed by 3-dehydroquinate synthase: Ga0102493_112752.
3) 3-Dehydroquinate <=> 3-Dehydroshikimate. 3-Dehydroquinate <=> 3-Dehydroshikimate + H2O (R03084, EC 4.2.1.10). Catalysed by 3-dehydroquinate dehydratase II: Ga0102493_112968.
4) 3-Dehydroshikimate <=> Shikimate. Shikimate + NADP+ <=> 3-Dehydroshikimate + NADPH + H+ (R02413, EC 1.1.1.25). Catalysed by shikimate dehydrogenase: Ga0102493_11935.
5) Shikimate => Shikimate 3-phosphate. ATP + Shikimate <=> ADP + Shikimate 3-phosphate (R02412, EC 2.7.1.71). Catalysed by shikimate kinase: Ga0102493_112751.
6) Shikimate 3-phosphate <=> 5-O-(1-Carboxyvinyl)-3-phosphoshikimate. Phosphoenolpyruvate + Shikimate 3-phosphate <=> Orthophosphate + 5-O-(1-Carboxyvinyl)-3-phosphoshikimate (R03460, EC 2.5.1.19). Catalysed by 3-phosphoshikimate 1-carboxyvinyltransferase: Ga0102493_112265.
7) 5-O-(1-Carboxyvinyl)-3-phosphoshikimate => Chorismate. 5-O-(1-Carboxyvinyl)-3-phosphoshikimate <=> Chorismate + Orthophosphate (R01714, EC 4.2.3.5). Catalysed by chorismate synthase: Ga0102493_111481.

[Tryptophan biosynthesis, chorismate => tryptophan (module M00023, complete in this genome)]
1) Chorismate => Anthranilate. Chorismate + Ammonia <=> Anthranilate + Pyruvate + H2O (R00985, EC 4.1.3.27). Catalysed by anthranilate synthase component I: Ga0102493_112453; anthranilate synthase component II: Ga0102493_112450. Alternatively: Chorismate + L-Glutamine <=> Anthranilate + Pyruvate + L-Glutamate (R00986, EC 4.1.3.27). Catalysed by anthranilate synthase component I: Ga0102493_112453; anthranilate synthase component II: Ga0102493_112450.
2) Anthranilate <=> N-(5-Phospho-D-ribosyl)anthranilate. N-(5-Phospho-D-ribosyl)anthranilate + Diphosphate <=> Anthranilate + 5-Phospho-alpha-D-ribose 1-diphosphate (R01073, EC 2.4.2.18). Catalysed by anthranilate phosphoribosyltransferase: Ga0102493_112449.
3) N-(5-Phospho-D-ribosyl)anthranilate <=> 1-(2-Carboxyphenylamino)-1-deoxy-D-ribulose 5-phosphate (R03509, EC 5.3.1.24). Catalysed by phosphoribosylanthranilate isomerase: Ga0102493_112243.
4) 1-(2-Carboxyphenylamino)-1-deoxy-D-ribulose 5-phosphate <=> Indoleglycerol phosphate. 1-(2-Carboxyphenylamino)-1-deoxy-D-ribulose 5-phosphate <=> Indoleglycerol phosphate + CO2 + H2O (R03508, EC 4.1.1.48). Catalysed by indole-3-glycerol phosphate synthase: Ga0102493_112448.
5) Indoleglycerol phosphate <=> L-Tryptophan. L-Serine + Indoleglycerol phosphate <=> L-Tryptophan + D-Glyceraldehyde 3-phosphate + H2O (R02722, EC 4.2.1.20). Catalysed by tryptophan synthase alpha chain: Ga0102493_112240; tryptophan synthase beta chain: trpB (Ga0102493_112241).

[Phenylalanine biosynthesis, chorismate => phenylpyruvate => phenylalanine (module M00024, complete in this genome)]
1) Chorismate <=> Prephenate (R01715, EC 5.4.99.5). Catalysed by chorismate mutase: Ga0102493_112944.
2) Prephenate => Phenylpyruvate. Prephenate <=> Phenylpyruvate + H2O + CO2 (R01373, EC 4.2.1.51). Catalysed by prephenate dehydratase: Ga0102493_111509.
3) Phenylpyruvate <=> L-Phenylalanine. L-Phenylalanine + 2-Oxoglutarate <=> Phenylpyruvate + L-Glutamate (R00694, EC 2.6.1.57, 2.6.1.9). Catalysed by histidinol-phosphate aminotransferase: Ga0102493_111932, Ga0102493_11541; aromatic-amino-acid transaminase: Ga0102493_11450.

[Tyrosine biosynthesis, chorismate => arogenate => tyrosine (module M00040, complete in this genome)]
1) Chorismate <=> Prephenate. Reaction R01715 (Ga0102493_112944), as in step 1 of module M00024.
2) Prephenate => L-Arogenate. Oxaloacetate + L-Arogenate <=> L-Aspartate + Prephenate (R01731, EC 2.6.1.57). Catalysed by aromatic-amino-acid transaminase: Ga0102493_11450.
3) L-Arogenate => L-Tyrosine. L-Arogenate + NAD+ <=> L-Tyrosine + CO2 + NADH + H+ (R00732, EC 1.3.1.43). Catalysed by cyclohexadieny/prephenate dehydrogenase: Ga0102493_11542.

[Tyrosine biosynthesis, chorismate => HPP => tyrosine (module M00025, partly present)]
1) Chorismate <=> Prephenate. Reaction R01715 (Ga0102493_112944), as in step 1 of module M00024.
2) Prephenate <=> 3-(4-Hydroxyphenyl)pyruvate. Prephenate + NAD+ <=> 3-(4-Hydroxyphenyl)pyruvate + CO2 + NADH + H+ (R01728, EC 1.3.1.12). Catalysed by cyclohexadieny/prephenate dehydrogenase: Ga0102493_11542.
3) 3-(4-Hydroxyphenyl)pyruvate <=> L-Tyrosine. L-Tyrosine + 2-Oxoglutarate <=> 3-(4-Hydroxyphenyl)pyruvate + L-Glutamate (R00734, EC 2.6.1.57, 2.6.1.9). Catalysed by histidinol-phosphate aminotransferase: Ga0102493_111932, Ga0102493_11541; aromatic-amino-acid transaminase: Ga0102493_11450.

[Further reactions]
L-Arogenate => L-Phenylalanine. L-Arogenate <=> L-Phenylalanine + H2O + CO2 (R00691, EC 4.2.1.51). Catalysed by prephenate dehydratase: Ga0102493_111509.
Indoleglycerol phosphate <=> Indole. Indoleglycerol phosphate <=> Indole + D-Glyceraldehyde 3-phosphate (R02340, EC 4.2.1.20). Catalysed by tryptophan synthase alpha chain: Ga0102493_112240; tryptophan synthase beta chain: trpB.
Indole => L-Tryptophan. L-Serine + Indole <=> L-Tryptophan + H2O (R00674, EC 4.2.1.20). Catalysed by tryptophan synthase alpha chain: Ga0102493_112240; tryptophan synthase beta chain: trpB.
L-Phenylalanine => L-Tyrosine. Tetrahydrobiopterin + L-Phenylalanine + Oxygen <=> Dihydrobiopterin + L-Tyrosine + H2O (R01795, EC 1.14.16.1). Catalysed by phenylalanine-4-hydroxylase: Ga0102493_11766.

[Modules complete in this genome]
Shikimate pathway, phosphoenolpyruvate + erythrose-4P => chorismate (M00022)
Tryptophan biosynthesis, chorismate => tryptophan (M00023)
Phenylalanine biosynthesis, chorismate => phenylpyruvate => phenylalanine (M00024)
Tyrosine biosynthesis, chorismate => arogenate => tyrosine (M00040)
